A KEGG organism pathway
Organism: Aliivibrio wodanis (Prokaryotes > Bacteria > other Gammaproteobacteria > Aliivibrio)
Genes are placed on KEGG's reference pathway by orthology. The organism may not use every step.

Reactions:
* Cyclohexane-1-carboxylate => trans-4-Hydroxycyclohexanecarboxylate. Cyclohexane-1-carboxylate + 2 Reduced ferredoxin + Oxygen + 2 H+ <=> trans-4-Hydroxycyclohexanecarboxylate + 2 Oxidized ferredoxin + H2O (R13327, EC 1.14.15.40). Catalysed by ferredoxin, 2Fe-2S: fdx (AWOD_I_0597).
* 3-Oxoadipyl-CoA => Succinyl-CoA + Acetyl-CoA. Succinyl-CoA + Acetyl-CoA <=> CoA + 3-Oxoadipyl-CoA (R00829, EC 2.3.1.16). Catalysed by acetyl-CoA acyltransferase: fadA (AWOD_I_0024), fadI (AWOD_I_1932).
* 3-Hydroxypimeloyl-CoA => 3-Oxopimeloyl-CoA. 3-Hydroxypimeloyl-CoA + NAD+ <=> 3-Oxopimeloyl-CoA + NADH + H+ (R05305, EC 1.1.1.35). Catalysed by 3-hydroxyacyl-CoA dehydrogenase / enoyl-CoA hydratase / 3-hydroxybutyryl-CoA epimerase: fadJ (AWOD_I_1931); 3-hydroxyacyl-CoA dehydrogenase / enoyl-CoA hydratase / 3-hydroxybutyryl-CoA epimerase / enoyl-CoA isomerase: fadB (AWOD_I_0025).
* 3-Oxopimeloyl-CoA => Glutaryl-CoA. 3-Oxopimeloyl-CoA + CoA <=> Glutaryl-CoA + Acetyl-CoA (R05586, EC 2.3.1.16). Catalysed by acetyl-CoA acyltransferase: fadA, fadI.
* Crotonoyl-CoA => (S)-3-Hydroxybutanoyl-CoA. (S)-3-Hydroxybutanoyl-CoA <=> Crotonoyl-CoA + H2O (R03026, EC 4.2.1.17). Catalysed by 3-hydroxyacyl-CoA dehydrogenase / enoyl-CoA hydratase / 3-hydroxybutyryl-CoA epimerase: fadJ; 3-hydroxyacyl-CoA dehydrogenase / enoyl-CoA hydratase / 3-hydroxybutyryl-CoA epimerase / enoyl-CoA isomerase: fadB.
* Acetoacetyl-CoA => Acetyl-CoA. 2 Acetyl-CoA <=> CoA + Acetoacetyl-CoA (R00238, EC 2.3.1.16). Catalysed by acetyl-CoA acyltransferase: fadA, fadI.
* Glutaconyl-1-CoA => Crotonoyl-CoA. Glutaconyl-1-CoA <=> Crotonoyl-CoA + CO2 (R03028, EC 1.3.8.6, 7.2.4.5). Catalysed by carboxybiotin decarboxylase: AWOD_I_0518.

Name of this pathway: Benzoate degradation - Aliivibrio wodanis
KEGG pathway awd00362
Class: Metabolism > Xenobiotics biodegradation and metabolism
